AGORA2 Lachnospiraceae nov ERR1022481: Unassigned
Organism: Lachnospiraceae nov ERR1022481
4 reactions and 5 genes.
Reactions are grouped by the subsystem they have in other AGORA2 strains.

reaction | equation | compartment | EC | gene rule | PMID
Oxaloacetate Decarboxylase | H+ + Oxaloacetate => CO2 + Pyruvate | cytoplasm | 1.1.1.38, 1.1.1.40, 4.1.1.-, 4.1.1.3 | ERR1022481.contigs.RAST.CDS.2989 or ERR1022481.contigs.RAST.CDS.2988 | -
ATP:(R)-Glycerate 3-Phosphotransferase Ec:2.7.1.31 | ATP + D-glycerate => 3-Phospho-D-glycerate + ADP + H+ | cytoplasm | 2.7.1.31 | ERR1022481.contigs.RAST.CDS.2097 or ERR1022481.contigs.RAST.CDS.2820 | -
Isocitrate:NADP+ Oxidoreductase (Decarboxylating) Ec:1.1.1.42 | Isocitrate + NADP+ <=> oxalatosuccinate(3-) + H+ + NADPH | cytoplasm | 1.1.1.42 | ERR1022481.contigs.RAST.CDS.3111 | -
Oxalosuccinate:NADP+ Oxidoreductase (Decarboxylating) Ec:1.1.1.42 | oxalatosuccinate(3-) + H+ => 2-Oxoglutarate + CO2 | cytoplasm | 1.1.1.42 | ERR1022481.contigs.RAST.CDS.3111 | -

Genes: ERR1022481.contigs.RAST.CDS.2989, ERR1022481.contigs.RAST.CDS.2988, ERR1022481.contigs.RAST.CDS.3111, ERR1022481.contigs.RAST.CDS.2097, ERR1022481.contigs.RAST.CDS.2820